Pathway: Polyketide sugar unit biosynthesis - Corynebacterium massiliense
KEGG pathway cmas00523
Organism: Corynebacterium massiliense (Prokaryotes > Bacteria > Actinomycetota > Corynebacterium)
Projected from a reference pathway through KEGG orthologs, so not all of it need apply to this organism.
Class: Metabolism > Metabolism of terpenoids and polyketides

[dTDP-L-Rha biosynthesis, Glc-1P => dTDP-L-Rha (module M00793, complete in this genome)]
1) D-Glucose 1-phosphate => dTDP-glucose. dTTP + D-Glucose 1-phosphate <=> Diphosphate + dTDP-glucose (R02328, EC 2.7.7.24). Catalysed by glucose-1-phosphate thymidylyltransferase: rmlA (CMASS_01095).
2) dTDP-glucose => dTDP-4-oxo-6-deoxy-D-glucose. dTDP-glucose <=> dTDP-4-oxo-6-deoxy-D-glucose + H2O (R06513, EC 4.2.1.46). Catalysed by dTDP-glucose 4,6-dehydratase: rmlB (CMASS_01125).
3) dTDP-4-oxo-6-deoxy-D-glucose <=> dTDP-4-dehydro-beta-L-rhamnose (R06514, EC 5.1.3.13). Catalysed by dTDP-4-dehydrorhamnose 3,5-epimerase/reductase: rmlD (CMASS_01120).
4) dTDP-4-dehydro-beta-L-rhamnose => dTDP-L-rhamnose. dTDP-L-rhamnose + NADP+ <=> dTDP-4-dehydro-beta-L-rhamnose + NADPH + H+ (R02777, EC 1.1.1.133). Catalysed by dTDP-4-dehydrorhamnose 3,5-epimerase/reductase: rmlD.

[Compounds on the reference map, across all species]
D-Glucose 1-phosphate; dTDP-4-dehydro-beta-L-rhamnose; dTDP-glucose; dTDP-6-deoxy-beta-L-talose; dTDP-L-rhamnose; dTDP-4-amino-4,6-dideoxy-D-glucose; dTDP-D-glucuronate; dTDP-3,4-dioxo-2,6-dideoxy-D-glucose; dTDP-D-fucose; dTDP-4-dimethylamino-4,6-dideoxy-5-C-methyl-D-allose; dTDP-4-oxo-5-C-methyl-L-rhamnose; dTDP-4-amino-4,6-dideoxy-5-C-methyl-D-allose; dTDP-4-oxo-6-deoxy-D-glucose; dTDP-3-oxo-6-deoxy-D-glucose; dTDP-3-oxo-4,6-dideoxy-D-glucose; dTDP-3-amino-3,4,6-trideoxy-D-glucose; dTDP-D-desosamine; dTDP-6-deoxy-D-allose; dTDP-3-methyl-4-oxo-2,6-dideoxy-L-allose; dTDP-L-mycarose; Maltol; dTDP-L-megosamine; dTDP-L-olivose; dTDP-L-oleandrose; dTDP-4-oxo-2,6-dideoxy-D-glucose; dTDP-3-amino-3,6-dideoxy-D-glucose; dTDP-4-oxo-6-deoxy-D-allose; dTDP-4-oxo-2,6-dideoxy-L-mannose; dTDP-4-oxo-2,6-dideoxy-D-allose; dTDP-D-mycaminose; dTDP-3-amino-2,3,6-trideoxy-4-keto-D-glucose; dTDP-5-dimethyl-L-lyxose; dTDP-3-oxo-2,6-dideoxy-D-glucose; dTDP-2,6-dideoxy-D-kanosamine; dTDP-D-angolosamine; dTDP-4-oxo-2,3,6-trideoxy-D-glucose; dTDP-4-amino-2,3,4,6-tetradeoxy-D-glucose; dTDP-D-forosamine; dTDP-3-methyl-4-oxo-2,6-dideoxy-D-glucose; dTDP-3-amino-3,6-dideoxy-alpha-D-galactopyranose; dTDP-3-dimethylamino-3,6-dideoxy-alpha-D-galactopyranose; dTDP-3-dehydro-6-deoxy-alpha-D-galactopyranose; dTDP-3-acetamido-3,6-dideoxy-alpha-D-galactopyranose; dTDP-alpha-D-fucofuranose; dTDP-3-O-methyl-4-oxo-2,6-dideoxy-L-mannose; dTDP-3-N,N-dimethylamino-2,3,6-trideoxy-4-keto-D-glucose; dTDP-3-N,N-dimethylamino-4-oxo-2,3,6-trideoxy-L-allose; dTDP-4-hydroxyamino-4,6-dideoxy-alpha-D-glucose; dTDP-4-deoxy-4-thio-alpha-D-digitoxose; dTDP-3-O-methyl-beta-L-rhamnose; dTDP-4-oxo-alpha-D-xylose; dTDP-4-oxo-2-deoxy-alpha-D-pentos-2-ene; dTDP-4-oxo-2-deoxy-beta-L-xylose; dTDP-4-amino-2,4-dideoxy-beta-L-xylose; dTDP-4-methylamino-2,4-dideoxy-beta-L-xylose; dTDP-4-ethylamino-3-O-methyl-2,4-dideoxy-L-threo-pentopyranose; dTDP-3-methyl-4-oxo-alpha-D-ribopyranose; dTDP-madurosamine

[Modules complete in this genome]
* dTDP-L-Rha biosynthesis, Glc-1P => dTDP-L-Rha (M00793)

[Related pathways]
* Amino sugar and nucleotide sugar metabolism; Streptomycin biosynthesis
